Organism: Zea mays

Receptors in cell-cell communication lists:
A0A317Y3B7: listed by PlantPhoneDB; from orthologs
A0A3L6E645: listed by PlantPhoneDB; from orthologs
B6SUA0: listed by PlantPhoneDB; from orthologs
B6U4D1: listed by PlantPhoneDB; from orthologs
LOC103637649: listed by PlantPhoneDB; from orthologs
LOC541940: listed by PlantPhoneDB; from orthologs

Ligand: A0A1D6MBW0